AGORA2 Cryptobacterium curtum DSM 15641: Ubiquinone and other terpenoid-quinone biosynthesis
Organism: Cryptobacterium curtum DSM 15641
18 reactions and 10 genes.

reaction | equation | compartment | EC | gene rule | PMID
AMMQLT8: S-adenosylmethione:2-demthylmenaquinole methyltransferase (menaquinone 8) | 2-Demethylmenaquinol 8 + S-Adenosyl-L-methionine -> S-Adenosyl-L-homocysteine + H+ + Menaquinol 8 | cytosol | 2.1.1.163 | 469378.4.peg.857 | -
AMMQT8r: S-adenosylmethione:2-demthylmenaquinone methyltransferase (menaquinone 8) | 2-Demethylmenaquinone 8 + S-Adenosyl-L-methionine <-> S-Adenosyl-L-homocysteine + H+ + Menaquinone 8 | cytosol | - | 469378.5.432.peg or 469378.5.1131.peg | -
HBZOPT: Hydroxybenzoate octaprenyltransferase | 4-hydroxybenzoate + all-trans-Octaprenyl diphosphate -> 3-Octaprenyl-4-hydroxybenzoate + Diphosphate | cytosol | 2.5.1.39 | - | -
OPHBDC: Octaprenyl-hydroxybenzoate decarboxylase | 3-Octaprenyl-4-hydroxybenzoate + H+ -> 2-Octaprenylphenol + CO2 | cytosol | 4.1.1.- | - | -
OPHHX3: 2-Octaprenylphenol hydroxylase (anaerobic) | 2-Octaprenylphenol + 2 ATP + 3 H2O + NAD+ -> 2-Octaprenyl-6-hydroxyphenol + 2 ADP + 3 H+ + NADH + 2 phosphate | cytosol | - | - | -
OHPHM: 2-octaprenyl-6-hydroxyphenol methylase | 2-Octaprenyl-6-hydroxyphenol + S-Adenosyl-L-methionine -> 2-Octaprenyl-6-methoxyphenol + S-Adenosyl-L-homocysteine + H+ | cytosol | 2.1.1.222, 2.1.1.64 | - | -
OMPHHX3: 2-octaprenyl-6-methoxyphenol hydroxylase (anaerobic) | 2-Octaprenyl-6-methoxyphenol + 2 ATP + 3 H2O + NAD+ -> 2-Octaprenyl-6-methoxy-1,4-benzoquinol + 2 ADP + 3 H+ + NADH + 2 phosphate | cytosol | 1.14.13.- | - | -
OMBZLM: 2-Octaprenyl-6-methoxy-benzoquinol methylase | 2-Octaprenyl-6-methoxy-1,4-benzoquinol + S-Adenosyl-L-methionine -> 2-Octaprenyl-3-methyl-6-methoxy- 1,4-benzoquinol + S-Adenosyl-L-homocysteine + H+ | cytosol | 2.1.1.201 | 469378.4.peg.857 | -
OMMBLHX3: 2-Octaprenyl-3-methyl-6-methoxy-1,4-benzoquinol hydroxylase (anaerobic) | 2-Octaprenyl-3-methyl-6-methoxy- 1,4-benzoquinol + 2 ATP + 3 H2O + NAD+ -> 2-Octaprenyl-3-methyl-5-hydroxy-6-methoxy-1,4-benzoquinol + 2 ADP + 3 H+ + NADH + 2 phosphate | cytosol | 1.14.13.- | - | -
DMQMT: 3-Dimethylubiquinonol 3-methyltransferase | 2-Octaprenyl-3-methyl-5-hydroxy-6-methoxy-1,4-benzoquinol + S-Adenosyl-L-methionine -> S-Adenosyl-L-homocysteine + H+ + Ubiquinol-8 | cytosol | 2.1.1.64 | - | -
ICHORS: isochorismate synthase | chorismate <-> Isochorismate | cytosol | 5.4.99.6 | 469378.5.1336.peg | -
SEPHCHS: 2-succinyl-5-enolpyruvyl-6-hydroxy-3-cyclohexene-1-carboxylic-acid synthase | 2-Oxoglutarate + H+ + Isochorismate -> 2-Succinyl-5-enolpyruvyl-6-hydroxy-3-cyclohexene-1-carboxylate + CO2 | cytosol | 2.2.1.9 | 469378.5.1335.peg | -
SHCHCS3: 2-succinyl-6-hydroxy-2,4-cyclohexadiene-1-carboxylate synthase | 2-Succinyl-5-enolpyruvyl-6-hydroxy-3-cyclohexene-1-carboxylate -> 2-Succinyl-6-hydroxy-2,4-cyclohexadiene-1-carboxylate + Pyruvate | cytosol | 4.2.99.20 | 469378.5.1334.peg | -
SUCBZS: O-succinylbenzoate-CoA synthase | 2-Succinyl-6-hydroxy-2,4-cyclohexadiene-1-carboxylate -> H2O + o-Succinylbenzoate | cytosol | 4.2.1.- | 469378.5.1332.peg | -
SUCBZL: o-succinylbenzoate-CoA ligase | ATP + CoA + o-Succinylbenzoate -> AMP + Diphosphate + O-Succinylbenzoyl-CoA | cytosol | 6.2.1.26 | 469378.5.1332.peg | -
DHNAS: 1,4-dihydroxy-2-naphthoyl-CoA synthase | H+ + O-Succinylbenzoyl-CoA -> 1,4-Dihydroxy-2-naphthoyl-CoA + H2O | cytosol | - | 469378.4.peg.1068 | -
NPHS: naphthoate synthase | O-Succinylbenzoyl-CoA -> CoA + 1,4-Dihydroxy-2-naphthoate | cytosol | 4.1.3.36 | 469378.5.1333.peg | -
DHNAOT: 1,4-dihydroxy-2-naphthoate octaprenyltransferase | 1,4-Dihydroxy-2-naphthoate + all-trans-Octaprenyl diphosphate -> 2-Demethylmenaquinone 8 + CO2 + H+ + Diphosphate | cytosol | - | 469378.5.699.peg | -

Genes: 469378.4.peg.857, 469378.5.432.peg, 469378.5.1131.peg, 469378.5.699.peg, 469378.4.peg.1068, 469378.5.1336.peg, 469378.5.1333.peg, 469378.5.1335.peg, 469378.5.1334.peg, 469378.5.1332.peg